A KEGG organism pathway
Organism: Neisseria bacilliformis (Prokaryotes > Bacteria > Betaproteobacteria > Neisseria)
The steps and any description are KEGG's general ones. This genome's genes are matched to them by orthology.

Genes:
  H3L91_00860: tRNA-Met [K14230]
  H3L91_02510: tRNA-Met [K14230]
  H3L91_10100: tRNA-Ile [K14230]
  dnaK (H3L91_00865): molecular chaperone DnaK [K04043]
  groL (H3L91_02155): chaperonin GroEL [K04077; EC 5.6.1.7]

This pathway is Integrated stress response (ISR) signaling pathway - Neisseria bacilliformis.
KEGG pathway nbc04156
Class: Cellular Processes > Cell growth and death
